Organism: Trichoderma asperellum CBS 433.97. Proteins placed by automatic annotation (unreviewed entries).

Sub-pathway: precorrin-2 from uroporphyrinogen III
Step 1 of 1: uroporphyrinogen-III C-methyltransferase (EC 2.1.1.107); precorrin-2 dehydrogenase (EC 1.3.1.76). Genes: M441DRAFT_138996 (A0A2T3Z9L0)
  uroporphyrinogen III + 2 S-adenosyl-L-methionine = precorrin-2 + 2 S-adenosyl-L-homocysteine + H(+) [RHEA:32459]
  precorrin-2 + NAD(+) = sirohydrochlorin + NADH + 2 H(+) [RHEA:15613]

Sub-pathway: sirohydrochlorin from precorrin-2
Step 1 of 1: precorrin-2 dehydrogenase (EC 1.3.1.76). Genes: M441DRAFT_56536 (A0A2T3ZFE9)
  precorrin-2 + NAD(+) = sirohydrochlorin + NADH + 2 H(+) [RHEA:15613]

Pathway: siroheme biosynthesis (porphyrin-containing compound metabolism) in Trichoderma asperellum CBS 433.97.
